1,4-dihydroxy-2-naphthoate biosynthesis in Moritella yayanosii

Class: Quinol/quinone metabolism. Proteins placed by automatic annotation (unreviewed entries).

Sub-pathway: 1,4-dihydroxy-2-naphthoate from chorismate
Step 1 of 7: isochorismate synthase (EC 5.4.4.2). Genes: menF (MORIYA_1410, A0A330LPV5)
  chorismate = isochorismate [RHEA:18985]
Step 2 of 7: 2-succinyl-5-enolpyruvyl-6-hydroxy-3-cyclohexene-1-carboxylic-acid synthase (EC 2.2.1.9). Genes: menD (MORIYA_1409, A0A330LLD2)
  isochorismate + 2-oxoglutarate + H(+) = 5-enolpyruvoyl-6-hydroxy-2-succinyl-cyclohex-3-ene-1-carboxylate + CO2 [RHEA:25593]
Step 3 of 7: 2-succinyl-6-hydroxy-2,4-cyclohexadiene-1-carboxylate synthase (EC 4.2.99.20). Genes: menH (MORIYA_1408, A0A330LNV2)
  5-enolpyruvoyl-6-hydroxy-2-succinyl-cyclohex-3-ene-1-carboxylate = (1R,6R)-6-hydroxy-2-succinyl-cyclohexa-2,4-diene-1-carboxylate + pyruvate [RHEA:25597]
Step 6 of 7: 1,4-dihydroxy-2-naphthoyl-CoA synthase (EC 4.1.3.36). Genes: menB (MORIYA_1407, A0A330LV26)
  2-succinylbenzoyl-CoA + H(+) = 1,4-dihydroxy-2-naphthoyl-CoA + H2O [RHEA:26562]
